Xylene degradation - Polymorphum gilvum
KEGG pathway pgv00622
Organism: Polymorphum gilvum (Prokaryotes > Bacteria > Alphaproteobacteria > Polymorphum)
Genes are placed on KEGG's reference pathway by orthology. The organism may not use every step.
Class: Metabolism > Xenobiotics biodegradation and metabolism

Reactions
* 4-Hydroxy-2-oxopentanoate => Pyruvate + Acetaldehyde. Acetaldehyde + Pyruvate <=> 4-Hydroxy-2-oxopentanoate (R00750, EC 4.1.3.39). Catalysed by 4-hydroxy-2-oxovalerate/4-hydroxy-2-oxohexanoate aldolase: SL003B_p0059.
* Acetaldehyde <=> Acetyl-CoA. Acetaldehyde + CoA + NAD+ <=> Acetyl-CoA + NADH + H+ (R00228, EC 1.2.1.10). Catalysed by acetaldehyde/propanal dehydrogenase: SL003B_p0057.
* 4-Methylcatechol => 2-Hydroxy-5-methyl-cis,cis-muconic semialdehyde. 4-Methylcatechol + Oxygen <=> 2-Hydroxy-5-methyl-cis,cis-muconic semialdehyde (R05295, EC 1.13.11.2). Catalysed by catechol 2,3-dioxygenase: SL003B_4107, SL003B_4080.
* 4-Hydroxy-2-oxohexanoic acid => Pyruvate + Propanal. Propanal + Pyruvate <=> 4-Hydroxy-2-oxohexanoic acid (R05298, EC 4.1.3.43). Catalysed by 4-hydroxy-2-oxovalerate/4-hydroxy-2-oxohexanoate aldolase: SL003B_p0059.
* Propanal <=> Propanoyl-CoA. Propanal + NAD+ + CoA <=> Propanoyl-CoA + NADH + H+ (R09097, EC 1.2.1.87). Catalysed by acetaldehyde/propanal dehydrogenase: SL003B_p0057.
* 2,3-Dihydroxytoluene => 2-Hydroxy-6-keto-2,4-heptadienoate. 2,3-Dihydroxytoluene + Oxygen <=> 2-Hydroxy-6-keto-2,4-heptadienoate (R04089, EC 1.13.11.2). Catalysed by catechol 2,3-dioxygenase: SL003B_4107, SL003B_4080.

Other genes on the map
* SL003B_3122: Vanillin: NAD oxidoreductase (Putative)
